Alternate Carbon Metabolism in Chondromyces apiculatus DSM 436
Subsystem of EMBL GEMs Chondromyces apiculatus DSM 436, a genome-scale metabolic model of Chondromyces apiculatus DSM 436. It holds 91 reactions and 90 genes.
The model file names no subsystems; reactions are grouped by the subsystem or pathway that their identifiers have in BiGG, VMH, KEGG or MetaCyc, so a group may be only a fragment of its pathway.

reaction | equation | compartment | EC | gene rule | PMID
S-Propane-1,2-diol facilitated transport | (S)-Propane-1,2-diol [extracellular space] <=> (S)-Propane-1,2-diol [cytosol] | several | - | - | -
2hh24dd hydratase | H2O + 2-Hydroxyhepta-2-4-dienedioate => 2,4-Dihydroxyhept-2-enedioate | cytosol | - | WP_044249970.1 | -
2,4-dihydroxyhept-2-ene-1,7-dioic acid aldolase | 2,4-Dihydroxyhept-2-enedioate => Pyruvate + Succinic semialdehyde | cytosol | 4.1.2.52 | - | -
Methylisocitrate lyase | Methylisocitrate <=> Pyruvate + Succinate | cytosol | 4.1.3.30 | WP_081865833.1 | -
3-oxoacid CoA-transferase (Succinyl-CoA: 3-methylbutanoate) | Succinyl-CoA + 3-Methylbutanoic acid <=> Succinate + Isovaleryl-CoA | cytosol | - | WP_044238589.1 | -
4-methyl-2-oxopentaoate dehydrogenase (ferredoxin) | 4-Methyl-2-oxopentanoate + CoA + Ferredoxin (oxidized form 4:2) <=> CO2 + H+ + Isovaleryl-CoA + Ferredoxin (reduced form 4:2) | cytosol | - | - | -
3-methyl-2-oxopentanoate dehydrogenase (ferredoxin) | (S)-3-Methyl-2-oxopentanoate + CoA + Ferredoxin (oxidized form 4:2) <=> CO2 + H+ + 2-Methylbutanoyl-CoA + Ferredoxin (reduced form 4:2) | cytosol | - | - | -
Propanoyl-CoA: succinate CoA-transferase | Propanoyl-CoA + Succinate => Propionate (n-C3:0) + Succinyl-CoA | cytosol | 2.8.3.1 | WP_044247113.1 | -
Acetate-CoA ligase (ADP-forming) | ATP + CoA + Propionate (n-C3:0) => ADP + Phosphate + Propanoyl-CoA | cytosol | 6.2.1.13 | WP_044239893.1 or WP_052376253.1 | -
2-methylcitrate synthase | H2O + Oxaloacetate + Propanoyl-CoA => 2-Methylcitrate + CoA + H+ | cytosol | 2.3.3.5 | WP_044252043.1 | -
2-methylcitrate dehydratase | 2-Methylcitrate => Cis-2-Methylaconitate + H2O | cytosol | 4.2.1.79 | WP_044252040.1 | -
2-methylisocitrate dehydratase | Cis-2-Methylaconitate + H2O <=> Methylisocitrate | cytosol | 4.2.1.99 | WP_044236795.1 or WP_044245716.1 | -
Methylmalonyl-CoA mutase | Succinyl-CoA => (S)-Methylmalonyl-CoA | cytosol | - | WP_044244464.1 | -
Methylmalonyl-CoA epimerase | (R)-Methylmalonyl-CoA <=> (S)-Methylmalonyl-CoA | cytosol | 5.1.99.1 | WP_044241059.1 or WP_044242451.1 | -
Methylmalonyl-CoA mutase | Succinyl-CoA => (R)-Methylmalonyl-CoA | cytosol | 5.4.99.2 | WP_044244464.1 or (WP_044244466.1 and WP_044244468.1) | -
5-dehydro-D-gluconate reductase | 5-Dehydro-D-gluconate + H+ + NADPH <=> D-Gluconate + NADP+ | cytosol | 1.1.1.69 | WP_044235604.1 | -
Gluconokinase | ATP + D-Gluconate => 6-Phospho-D-gluconate + ADP + H+ | cytosol | 2.7.1.12 | WP_044246705.1 | -
N-acetylmuramate 6-phosphate hydrolase | N-acetylmuramate 6-phosphate + H2O => N-Acetyl-D-glucosamine 6-phosphate + D-Lactate | cytosol | 4.2.1.126 | - | -
N-acetylmannosamine 6-phosphate epimerase | N-Acetyl-D-mannosamine 6-phosphate <=> N-Acetyl-D-glucosamine 6-phosphate | cytosol | 5.1.3.9 | - | -
Alcohol dehydrogenase (methanol) | Methanol + NAD+ <=> Formaldehyde + H+ + NADH | cytosol | 1.1.1.244 | WP_044236815.1 | -
Alcohol dehydrogenase (glycerol) | D-Glyceraldehyde + H+ + NADH <=> Glycerol + NAD+ | cytosol | 1.1.1.72 | WP_044236815.1 or WP_044243401.1 | -
Glycerol kinase | ATP + Glycerol => ADP + Glycerol 3-phosphate + H+ | cytosol | 2.7.1.30 | WP_044252475.1 | -
Glycerol-3-phosphate dehydrogenase (NADP) | Glycerol 3-phosphate + NADP+ <=> Dihydroxyacetone phosphate + H+ + NADPH | cytosol | 1.1.1.94 | WP_044239660.1 or WP_044241164.1 or WP_044247490.1 | -
Tagatose-bisphosphate aldolase | D-Tagatose 1,6-biphosphate <=> Dihydroxyacetone phosphate + Glyceraldehyde 3-phosphate | cytosol | 4.1.2.40 | - | -
Alcohol dehydrogenase (butanol) | NAD+ + Butanol <=> Butanal + H+ + NADH | cytosol | 1.1.1, 1.1.1.- | WP_044236815.1 | -
Aldehyde dehydrogenase (butanal, NAD) | Butanal + H2O + NAD+ => Butyrate (n-C4:0) + 2 H+ + NADH | cytosol | - | WP_044246045.1 | -
Aldehyde dehydrogenase (propanal, NADP) | H2O + NADP+ + Propanal => 2 H+ + NADPH + Propionate (n-C3:0) | cytosol | - | WP_044239463.1 | -
N-acetyl-D-mannosamine kinase | N-Acetyl-D-mannosamine + ATP => N-Acetyl-D-mannosamine 6-phosphate + ADP + H+ | cytosol | 2.7.1.60 | WP_044235812.1 or WP_052376714.1 | -
L-fucose isomerase | D Arabinose <=> D-Ribulose | cytosol | 5.3.1.3 | WP_044247037.1 | -
6-phospho-beta-glucosidase | H2O + 6pgg c => D-Glucose 6-phosphate + D-Glucose | cytosol | - | WP_081865701.1 | -
Phosphoglucomutase | D-Glucose 1-phosphate <=> D-Glucose 6-phosphate | cytosol | 5.4.2.5 | WP_044237185.1 or WP_044246951.1 | -
Alpha,alpha-trehalose-phosphate synthase (UDP-forming) | D-Glucose 6-phosphate + UDPglucose => H+ + Alpha,alpha'-Trehalose 6-phosphate + UDP | cytosol | 2.4.1.15 | WP_044238650.1 | -
Trehalose-6-phosphate hydrolase | H2O + Alpha,alpha'-Trehalose 6-phosphate => D-Glucose 6-phosphate + D-Glucose | cytosol | 3.2.1.93 | WP_052374177.1 | -
3,5-cyclic-nucleotide phosphodiesterase | H2O + Cyclic diguanosine monophosphate => H+ + 5-Phosphoguanylyl(3->5)guanosine | cytosol | - | WP_044236600.1 or WP_044240683.1 or WP_044241254.1 or WP_044244159.1 or WP_044245844.1 or WP_044246876.1 or WP_044248682.1 or WP_081864844.1 or WP_081865319.1 | -
Cytidine hydrolase | Cytidine + H2O => Cytosine + D-Ribose | cytosol | 3.2.2.8 | - | -
Ribokinase | ATP + D-Ribose => ADP + H+ + Alpha-D-Ribose 5-phosphate | cytosol | 2.7.1.15 | WP_044235292.1 or WP_081864550.1 | -
Phosphopentomutase | Alpha-D-Ribose 1-phosphate <=> Alpha-D-Ribose 5-phosphate | cytosol | 5.4.2, 5.4.2.2, 5.4.2.7 | WP_044246126.1 | -
Diacetylchitobiose-6-phosphate hydrolase | Diacetylchitobiose-6-phosphate + H2O => N-Acetyl-D-glucosamine + N-Acetyl-D-glucosamine 6-phosphate | cytosol | - | WP_081865701.1 | -
Deoxyribokinase | ATP + Deoxyribose => 2-Deoxy-D-ribose 5-phosphate + ADP + H+ | cytosol | 2.7.1.15 | WP_081864550.1 | -
Deoxyribose-phosphate aldolase | 2-Deoxy-D-ribose 5-phosphate => Acetaldehyde + Glyceraldehyde 3-phosphate | cytosol | 4.1.2.4 | WP_044246012.1 | -
Aldehyde dehydrogenase (acetaldehyde, NAD) | Acetaldehyde + H2O + NAD+ => Acetate + 2 H+ + NADH | cytosol | 1.2.1.5 | WP_044235118.1 or WP_044239463.1 or WP_044241057.1 or WP_044246045.1 or WP_044246796.1 | -
Aldehyde dehydrogenase (acetaldehyde, NADP) | Acetaldehyde + H2O + NADP+ => Acetate + 2 H+ + NADPH | cytosol | 1.2.1.5 | WP_044239463.1 | -
D(-)-tartrate dehydratase | D-tartrate => H2O + Oxaloacetate | cytosol | 4.2.1.81 | WP_044247793.1 or WP_052376715.1 | -
Fructose-1-phosphate kinase | ATP + D-Fructose 1-phosphate => ADP + D-Fructose 1,6-bisphosphate + H+ | cytosol | 2.7.1.56 | WP_063748686.1 | -
A-galactosidase (melibiose) | H2O + Melibiose => D-Galactose + D-Glucose | cytosol | 3.2.1.22 | WP_044237747.1 or WP_044248008.1 | -
Galactokinase | ATP + D-Galactose <=> ADP + Alpha-D-Galactose 1-phosphate + H+ | cytosol | 2.7.1.6 | - | -
UDPglucose--hexose-1-phosphate uridylyltransferase | Alpha-D-Galactose 1-phosphate + UDPglucose <=> D-Glucose 1-phosphate + UDPgalactose | cytosol | 2.7.7.12 | - | -
UDPglucose 4-epimerase | UDPglucose <=> UDPgalactose | cytosol | 5.1.3.2 | WP_044236697.1 or WP_044240424.1 or WP_044246360.1 or WP_044246442.1 or WP_044246818.1 or WP_044247189.1 or WP_044251156.1 or WP_081865245.1 | -
Hexokinase (D-mannose:ATP) | ATP + D-Mannose => ADP + H+ + D-Mannose 6-phosphate | cytosol | 2.7.1.7 | WP_052376199.1 | -
Mannose-6-phosphate isomerase | D-Mannose 6-phosphate <=> D-Fructose 6-phosphate | cytosol | 5.3.1.8 | WP_044238798.1 | -
Phosphomannomutase | D-Mannose 1-phosphate <=> D-Mannose 6-phosphate | cytosol | 5.4.2.8 | WP_044238798.1 or WP_044246126.1 or WP_044250213.1 | -
Hexokinase (D-fructose:ATP) | ATP + D-Fructose => ADP + D-Fructose 6-phosphate + H+ | cytosol | 2.7.1.4 | WP_052376199.1 | -
Hydroxypyruvate isomerase | Hydroxypyruvate <=> 2-Hydroxy-3-oxopropanoate | cytosol | 5.3.1.22 | - | -
Tartronate semialdehyde reductase | 2-Hydroxy-3-oxopropanoate + H+ + NADH <=> (R)-Glycerate + NAD+ | cytosol | 1.1.1.60 | WP_044247010.1 | -
Hydroxypyruvate reductase (NADH) | H+ + Hydroxypyruvate + NADH => (R)-Glycerate + NAD+ | cytosol | 1.1.1.81 | WP_044236423.1 or WP_044247905.1 | -
Ketoinositol reductase | Myo-Inositol + NADP+ <=> H+ + NADPH + 2-Inosose | cytosol | - | WP_081865083.1 or WP_081865757.1 | -
Lactaldehyde dehydrogenase | H2O + L-Lactaldehyde + NAD+ => 2 H+ + L-Lactate + NADH | cytosol | 1.2.1.22 | WP_044239463.1 or WP_044243401.1 or WP_044246045.1 | -
Malate decarboxylating oxidoreductase (decarboxylating) | D-Malate + NAD+ => CO2 + NADH + Pyruvate | cytosol | 1.1.1.83 | - | -
Phenylacetate-CoA ligase | ATP + CoA + Phenylacetic acid => AMP + Phenylacetyl-CoA + Diphosphate | cytosol | 6.2.1.30 | WP_044247766.1 or WP_044249734.1 | -
Ring 1,2-phenylacetyl-CoA epoxidase (NADPH) | H+ + NADPH + O2 + Phenylacetyl-CoA => H2O + NADP+ + Ring 1,2-epoxyphenylacetyl-CoA | cytosol | - | - | -
Ring 1,2-epoxyphenylacetyl-CoA isomerase (oxepin-CoA forming) | Ring 1,2-epoxyphenylacetyl-CoA <=> 2-oxepin-2(3H)-ylideneacetyl-CoA | cytosol | - | WP_052374618.1 | -
Oxepin-CoA hydrolase/ 3-oxo-5,6-dehydrosuberyl-CoA semialdehyde dehydrogenase (NADP+) | 2-oxepin-2(3H)-ylideneacetyl-CoA + 2 H2O + NADP+ => 3-oxo-5,6-dehydrosuberyl-CoA + 2 H+ + NADPH | cytosol | - | WP_044248661.1 | -
3-oxo-5,6-dehydrosuberyl-CoA thiolase | 3-oxo-5,6-dehydrosuberyl-CoA + CoA => 2,3-dehydroadipyl-CoA + Acetyl-CoA | cytosol | 2.3.1.223 | WP_044249563.1 and WP_052374618.1 | -
2,3-dehydroadipyl-CoA hydratase | 2,3-dehydroadipyl-CoA + H2O <=> (3S)-3-Hydroxyadipyl-CoA | cytosol | 4.2.1.17 | WP_044246791.1 or WP_044248665.1 | -
3-hydroxyadipyl-CoA dehydrogenase (NAD+) | (3S)-3-Hydroxyadipyl-CoA + NAD+ <=> H+ + NADH + 3-Oxoadipyl-CoA | cytosol | 1.1.1.35 | - | -
Phosphofructokinase | ATP + D-Tagatose 6-phosphate => ADP + H+ + D-Tagatose 1,6-biphosphate | cytosol | 2.7.1.56 | WP_044234785.1 | -
Phosphoglycolate phosphatase | 2-Phosphoglycolate + H2O => Glycolate + Phosphate | cytosol | 3.1.3.18 | WP_044239196.1 or WP_044239663.1 | -
Taurine dioxygenase | 2-Oxoglutarate + O2 + Taurine => Aminoacetaldehyde + CO2 + H+ + Sulfite + Succinate | cytosol | 1.14.11.17 | WP_044241733.1 | -
UDPglucose pyrophosphohydrolase | H2O + UDPglucose => D-Glucose 1-phosphate + 2 H+ + UMP | periplasm | 3.6.1.9 | WP_052374377.1 | -
Amylomaltase (maltotriose) | Maltose + Maltotriose => D-Glucose + Maltotetraose | cytosol | 2.4.1.25 | WP_044235877.1 | -
Amylomaltase (maltotetraose) | Maltose + Maltotetraose => D-Glucose + Maltopentaose | cytosol | 2.4.1.25 | WP_044235877.1 | -
Amylomaltase (maltopentaose) | Maltose + Maltopentaose => D-Glucose + Maltohexaose | cytosol | 2.4.1.25 | WP_044235877.1 | -
Amylomaltase (maltohexaose) | Maltose + Maltohexaose => D-Glucose + Maltoheptaose | cytosol | 2.4.1.25 | WP_044235877.1 | -
Maltodextrin glucosidase (maltoheptaose) | H2O + Maltoheptaose => D-Glucose + Maltohexaose | cytosol | 3.2.1.20 | WP_044237266.1 or WP_044237747.1 or WP_044248008.1 | -
Maltodextrin glucosidase (maltohexaose) | H2O + Maltohexaose => D-Glucose + Maltopentaose | cytosol | 3.2.1.20 | WP_044237266.1 or WP_044237747.1 or WP_044248008.1 | -
Maltodextrin glucosidase (maltopentaose) | H2O + Maltopentaose => D-Glucose + Maltotetraose | cytosol | 3.2.1.74 | WP_044237266.1 or WP_044237747.1 or WP_044248008.1 | -
Maltodextrin glucosidase (maltotetraose) | H2O + Maltotetraose => D-Glucose + Maltotriose | cytosol | - | WP_044237266.1 or WP_044237747.1 or WP_044248008.1 | -
Maltodextrin glucosidase (maltotriose) | H2O + Maltotriose => D-Glucose + Maltose | cytosol | 3.2.1.20 | WP_044237266.1 or WP_044237747.1 or WP_044248008.1 | -
Maltose trehalose isomerase | Trehalose <=> Maltose | cytosol | 5.4.99.16 | WP_044250042.1 or WP_081864853.1 | -
Maltooligosyltrehalose synthase (maltotetraose) | Maltotetraose => Maltosyltrehalose | cytosol | - | WP_052375660.1 | -
Maltooligosyltrehalose trehalohydrolase (maltosyltrehalose) | H2O + Maltosyltrehalose => Maltose + Trehalose | cytosol | - | WP_044244455.1 | -
Maltooligosyltrehalose synthase (maltopentaose) | Maltopentaose => Maltotriosyltrehalose | cytosol | - | WP_052375660.1 | -
Maltooligosyltrehalose trehalohydrolase (maltotriosyltrehalose) | H2O + Maltotriosyltrehalose => Maltotriose + Trehalose | cytosol | - | WP_044244455.1 | -
Maltooligosyltrehalose synthase (maltohexaose) | Maltohexaose => Maltotetraosyltrehalose | cytosol | - | WP_052375660.1 | -
Maltooligosyltrehalose trehalohydrolase (maltotetraosyltrehalose) | H2O + Maltotetraosyltrehalose => Maltotetraose + Trehalose | cytosol | - | WP_044244455.1 | -
Maltooligosyltrehalose synthase (maltoheptaose) | Maltoheptaose => Maltopentaosyltrehalose | cytosol | - | WP_052375660.1 | -
Maltooligosyltrehalose trehalohydrolase (maltopentaosyltrehalose) | H2O + Maltopentaosyltrehalose => Maltopentaose + Trehalose | cytosol | - | WP_044244455.1 | -
Gamma-glutamyl-gamma aminobutyric acid dehydrogenase | Gamma-glutamyl-gamma-butyraldehyde + H2O + NADP+ <=> Gamma-glutamyl-gamma aminobutyric acid + 2 H+ + NADPH | cytosol | 1.2.1.- | WP_044241057.1 | -
Gamma-glutamyl-gamma-aminobutyric acid hydrolase | Gamma-glutamyl-gamma aminobutyric acid + H2O => 4-Aminobutanoate + L-Glutamate | cytosol | 3.5.1.94 | - | -
Gamma glutamyl putrescine synthase | ATP + L-Glutamate + Putrescine => ADP + Gamma-glutamyl-putrescine + H+ + Phosphate | cytosol | 6.3.1.11 | - | -
Gamma glutamyl putrescine oxidase | Gamma-glutamyl-putrescine + H2O + O2 => Gamma-glutamyl-gamma-butyraldehyde + Hydrogen peroxide + Ammonium | cytosol | - | WP_044244060.1 or WP_052375207.1 | -

Genes: WP_044249970.1, WP_044235604.1, WP_044239893.1, WP_052376253.1, WP_044236815.1, WP_044243401.1, WP_044235118.1, WP_044239463.1, WP_044241057.1, WP_044246045.1, WP_044246796.1, WP_044235877.1, WP_044235812.1, WP_052376714.1, WP_044247037.1, WP_081865701.1, WP_044236600.1, WP_044240683.1, WP_044241254.1, WP_044244159.1, WP_044245844.1, WP_044246876.1, WP_044248682.1, WP_081864844.1, WP_081865319.1, WP_044246791.1, WP_044248665.1, WP_081864550.1, WP_044246012.1, WP_044247793.1, WP_052376715.1, WP_063748686.1, WP_044239660.1, WP_044241164.1, WP_044247490.1, WP_044237747.1, WP_044248008.1, WP_044244060.1, WP_052375207.1, WP_044252475.1, WP_044246705.1, WP_052376199.1, WP_044236423.1, WP_044247905.1, WP_081865083.1, WP_081865757.1, WP_044238798.1, WP_044252040.1, WP_081865833.1, WP_044252043.1, WP_044236795.1, WP_044245716.1, WP_044237266.1, WP_044241059.1, WP_044242451.1, WP_044244464.1, WP_044244466.1, WP_044244468.1, WP_044244455.1, WP_052375660.1, WP_044250042.1, WP_081864853.1, WP_044238589.1, WP_044248661.1, WP_044249563.1, WP_052374618.1, WP_044247766.1, WP_044249734.1, WP_044234785.1, WP_044239196.1, WP_044239663.1, WP_044237185.1, WP_044246951.1, WP_044246126.1, WP_044250213.1, WP_044247113.1, WP_044235292.1, WP_044241733.1, WP_052374177.1, WP_044238650.1, WP_044247010.1, WP_044236697.1, WP_044240424.1, WP_044246360.1, WP_044246442.1, WP_044246818.1, WP_044247189.1, WP_044251156.1, WP_081865245.1, WP_052374377.1